Pathway: Bacterial chemotaxis - Brucella pinnipedialis B2/94
KEGG pathway bpp02030
Organism: Brucella pinnipedialis B2/94 (Prokaryotes > Bacteria > Alphaproteobacteria > Brucella)
Derived from the reference map by orthology, which does not show that the pathway is active here.
Class: Cellular Processes > Cell motility

Interactions and regulation (reference wiring, genes placed by orthology):
* Key: -> activation, -| inhibition, => induced expression, =| repressed expression, --- binding, -+- dissociation, ..> indirect effect, -/- lost interaction, ... state change.
* the complex of fliN + fliM + fliG ..> the complex of motA + motB
* D-Ribose -> rbsB-1/rbsB-3
* Dipeptide -> dppA

Genes:
* rbsB-1 (BPI_I577): ribose ABC transporter, periplasmic D-ribose-binding protein [K10439]
* rbsB-3 (BPI_II1051): ribose ABC transporter, periplasmic D-ribose-binding protein [K10439]
* dppA (BPI_I1639): dipeptide ABC transporter, extracellular solute-binding protein family 5 [K12368]
* fliG (BPI_II122): flagellar motor switch protein FliG [K02410]
* fliM (BPI_II125): flagellar motor switch protein FliM, putative [K02416]
* fliN (BPI_II123): flagellar motor switch protein FliN [K02417]
* motA (BPI_II126): flagellar motor protein MotA [K02556]
* motB (BPI_II1205): flagellar motor protein [K02557]
